Organism: Shigella sonnei Ss046. Proteins placed by automatic annotation (unreviewed entries).

Other members. Genes: hemY (SSON_3974, Q3YVG5)

Pathway: protoheme biosynthesis (porphyrin-containing compound metabolism) in Shigella sonnei Ss046.
